Organism: Maribacter aquivivus. Proteins placed by automatic annotation (unreviewed entries).

Sub-pathway: menaquinol from 1,4-dihydroxy-2-naphthoate
Step 1 of 2: 1,4-dihydroxy-2-naphthoate polyprenyltransferase (EC 2.5.1.74). Genes: menA (SAMN04488007_3397, A0A1M6TX47)
  an all-trans-polyprenyl diphosphate + 1,4-dihydroxy-2-naphthoate + H(+) = a 2-demethylmenaquinol + CO2 + diphosphate [RHEA:26478]
Step 2 of 2: demethylmenaquinone methyltransferase (EC 2.1.1.163). Genes: menG (SAMN04488007_3949, A0A1M6VPP0)
  a 2-demethylmenaquinol + S-adenosyl-L-methionine = a menaquinol + S-adenosyl-L-homocysteine + H(+) [RHEA:42640]

Not placed at a step:
Member: 2-succinyl-5-enolpyruvyl-6-hydroxy-3-cyclohexene-1-carboxylic-acid synthase (EC 2.2.1.9). Genes: menD (SAMN04488007_3393, A0A1M6TWQ2)
  isochorismate + 2-oxoglutarate + H(+) = 5-enolpyruvoyl-6-hydroxy-2-succinyl-cyclohex-3-ene-1-carboxylate + CO2 [RHEA:25593]
Member: 1,4-dihydroxy-2-naphthoyl-CoA synthase (EC 4.1.3.36). Genes: menB (SAMN04488007_2282, A0A1M6QDE3)
  2-succinylbenzoyl-CoA + H(+) = 1,4-dihydroxy-2-naphthoyl-CoA + H2O [RHEA:26562]

Pathway: menaquinone biosynthesis (quinol/quinone metabolism) in Maribacter aquivivus.
